# Photosynthesis > photophosphorylation > cytochrome b6/f complex > apocytochrome b component PetB

Organism: Punica granatum
Source: MapMan bin assignment (PLAZA 5.0)

Genes assigned to this bin (1):
- PGR111G0129

Identifier: 1.1.2.2
Parent bin: Photosynthesis > photophosphorylation > cytochrome b6/f complex
